Riboflavin biosynthesis in Fusarium kuroshium

Class: Cofactor biosynthesis. Proteins placed by automatic annotation (unreviewed entries).

Sub-pathway: 2-hydroxy-3-oxobutyl phosphate from D-ribulose 5-phosphate
Step 1 of 1: 3,4-dihydroxy-2-butanone-4-phosphate synthase (EC 4.1.99.12). Genes: CDV36_012246 (A0A3M2RSF8)
  D-ribulose 5-phosphate = (2S)-2-hydroxy-3-oxobutyl phosphate + formate + H(+) [RHEA:18457]

Sub-pathway: riboflavin from 2-hydroxy-3-oxobutyl phosphate and 5-amino-6-(D-ribitylamino)uracil
Step 1 of 2: 6,7-dimethyl-8-ribityllumazine synthase (EC 2.5.1.78). Genes: CDV36_012377 (A0A3M2RRT8)
  (2S)-2-hydroxy-3-oxobutyl phosphate + 5-amino-6-(D-ribitylamino)uracil = 6,7-dimethyl-8-(1-D-ribityl)lumazine + phosphate + 2 H2O + H(+) [RHEA:26152]
